Citrate cycle (TCA cycle) - Nasibacterium caprae ZY210820
KEGG pathway ncap00020
Organism: Nasibacterium caprae ZY210820
Derived from the reference map by orthology, which does not show that the pathway is active here.
Only part of this genome's gene assignments is listed here.
Class: Metabolism > Carbohydrate metabolism

[Reactions]
  Enzyme N6-(dihydrolipoyl)lysine <=> Enzyme N6-(lipoyl)lysine. Enzyme N6-(dihydrolipoyl)lysine + NAD+ <=> Enzyme N6-(lipoyl)lysine + NADH + H+ (R07618, EC 1.8.1.4). Catalysed by dihydrolipoyl dehydrogenase: lpdA (LU301_03350).
  Fumarate <=> (S)-Malate. (S)-Malate <=> Fumarate + H2O (R01082, EC 4.2.1.2). Catalysed by fumarate hydratase, class II: fumC (LU301_09130).
